Galactose metabolism in Tolypothrix tenuis PCC 7101

Class: Carbohydrate metabolism. Proteins placed by automatic annotation (unreviewed entries).

Member: UDP-glucose--hexose-1-phosphate uridylyltransferase (EC 2.7.7.12). Genes: NIES37_22970 (A0A1Z4MXX3)
  alpha-D-galactose 1-phosphate + UDP-alpha-D-glucose = alpha-D-glucose 1-phosphate + UDP-alpha-D-galactose [RHEA:13989]
Member: UDP-glucose 4-epimerase (EC 5.1.3.2). Genes: NIES37_18820 (A0A1Z4MWU4), NIES37_52810 (A0A1Z4N6J1)
  UDP-alpha-D-glucose = UDP-alpha-D-galactose [RHEA:22168]
